MapMan bin: Photosynthesis > photophosphorylation > cytochrome b6/f complex > Rieske iron-sulfur component PetC
Species: Oryza sativa ssp. indica
Database: MapMan bin assignment (PLAZA 5.0)
Identifier: 1.1.2.3
Parent bin: Photosynthesis > photophosphorylation > cytochrome b6/f complex

Genes assigned to this bin (1):
- OsR498G0714559100.01
